LOC103827572 targets (part 1 of 7)
Brassica rapa, PlantRegMap

Genes with the motif in their promoter (12448):
LOC103249148, LOC103249152, LOC103249159, LOC103249162, LOC103249168, LOC103249170, LOC103827501, LOC103827504, LOC103827505, LOC103827509, LOC103827511, LOC103827515, LOC103827516, LOC103827519, LOC103827520, LOC103827527, LOC103827528, LOC103827529, LOC103827531, LOC103827532, LOC103827540, LOC103827541, LOC103827545, LOC103827546, LOC103827547,
LOC103827548, LOC103827550, LOC103827553, LOC103827555, LOC103827556, LOC103827557, LOC103827560, LOC103827562, LOC103827568, LOC103827569, LOC103827570, LOC103827574, LOC103827575, LOC103827583, LOC103827591, LOC103827598, LOC103827599, LOC103827600, LOC103827608, LOC103827611, LOC103827614, LOC103827621, LOC103827625, LOC103827627, LOC103827631,
LOC103827634, LOC103827636, LOC103827640, LOC103827646, LOC103827655, LOC103827656, LOC103827657, LOC103827662, LOC103827664, LOC103827665, LOC103827667, LOC103827668, LOC103827672, LOC103827674, LOC103827677, LOC103827682, LOC103827687, LOC103827688, LOC103827689, LOC103827695, LOC103827698, LOC103827699, LOC103827700, LOC103827707, LOC103827708,
LOC103827711, LOC103827714, LOC103827715, LOC103827716, LOC103827719, LOC103827720, LOC103827724, LOC103827726, LOC103827728, LOC103827730, LOC103827734, LOC103827736, LOC103827738, LOC103827740, LOC103827741, LOC103827742, LOC103827744, LOC103827745, LOC103827749, LOC103827751, LOC103827767, LOC103827769, LOC103827770, LOC103827774, LOC103827778,
LOC103827780, LOC103827786, LOC103827790, LOC103827791, LOC103827792, LOC103827802, LOC103827803, LOC103827812, LOC103827813, LOC103827815, LOC103827822, LOC103827824, LOC103827829, LOC103827840, LOC103827848, LOC103827851, LOC103827852, LOC103827857, LOC103827860, LOC103827865, LOC103827866, LOC103827870, LOC103827871, LOC103827882, LOC103827890,
LOC103827892, LOC103827900, LOC103827910, LOC103827911, LOC103827912, LOC103827915, LOC103827917, LOC103827921, LOC103827922, LOC103827923, LOC103827924, LOC103827926, LOC103827927, LOC103827929, LOC103827933, LOC103827940, LOC103827944, LOC103827946, LOC103827949, LOC103827958, LOC103827960, LOC103827964, LOC103827965, LOC103827971, LOC103827972,
LOC103827977, LOC103827978, LOC103827983, LOC103827985, LOC103827990, LOC103827991, LOC103827994, LOC103827996, LOC103827997, LOC103827999, LOC103828003, LOC103828008, LOC103828010, LOC103828014, LOC103828016, LOC103828017, LOC103828019, LOC103828021, LOC103828023, LOC103828031, LOC103828032, LOC103828034, LOC103828050, LOC103828055, LOC103828056,
LOC103828060, LOC103828062, LOC103828063, LOC103828064, LOC103828065, LOC103828067, LOC103828072, LOC103828075, LOC103828076, LOC103828078, LOC103828080, LOC103828081, LOC103828082, LOC103828083, LOC103828087, LOC103828095, LOC103828098, LOC103828102, LOC103828105, LOC103828108, LOC103828109, LOC103828113, LOC103828119, LOC103828122, LOC103828123,
LOC103828137, LOC103828140, LOC103828144, LOC103828145, LOC103828148, LOC103828152, LOC103828154, LOC103828159, LOC103828164, LOC103828169, LOC103828173, LOC103828181, LOC103828188, LOC103828191, LOC103828192, LOC103828199, LOC103828213, LOC103828220, LOC103828221, LOC103828222, LOC103828223, LOC103828224, LOC103828229, LOC103828239, LOC103828240,
LOC103828246, LOC103828247, LOC103828249, LOC103828253, LOC103828259, LOC103828262, LOC103828263, LOC103828265, LOC103828268, LOC103828272, LOC103828277, LOC103828279, LOC103828281, LOC103828284, LOC103828285, LOC103828287, LOC103828289, LOC103828290, LOC103828300, LOC103828301, LOC103828304, LOC103828320, LOC103828322, LOC103828327, LOC103828332,
LOC103828333, LOC103828342, LOC103828345, LOC103828351, LOC103828354, LOC103828359, LOC103828360, LOC103828361, LOC103828362, LOC103828365, LOC103828366, LOC103828371, LOC103828380, LOC103828388, LOC103828395, LOC103828396, LOC103828398, LOC103828399, LOC103828404, LOC103828406, LOC103828409, LOC103828410, LOC103828412, LOC103828415, LOC103828422,
LOC103828426, LOC103828427, LOC103828435, LOC103828440, LOC103828450, LOC103828454, LOC103828455, LOC103828457, LOC103828466, LOC103828467, LOC103828468, LOC103828469, LOC103828480, LOC103828496, LOC103828498, LOC103828501, LOC103828505, LOC103828507, LOC103828522, LOC103828537, LOC103828540, LOC103828544, LOC103828545, LOC103828550, LOC103828574,
LOC103828576, LOC103828581, LOC103828587, LOC103828590, LOC103828594, LOC103828595, LOC103828596, LOC103828599, LOC103828609, LOC103828613, LOC103828616, LOC103828621, LOC103828624, LOC103828625, LOC103828626, LOC103828629, LOC103828633, LOC103828635, LOC103828643, LOC103828646, LOC103828652, LOC103828654, LOC103828655, LOC103828658, LOC103828661,
LOC103828664, LOC103828665, LOC103828667, LOC103828671, LOC103828674, LOC103828677, LOC103828688, LOC103828692, LOC103828696, LOC103828698, LOC103828706, LOC103828712, LOC103828714, LOC103828715, LOC103828718, LOC103828724, LOC103828727, LOC103828728, LOC103828730, LOC103828733, LOC103828734, LOC103828742, LOC103828744, LOC103828751, LOC103828753,
LOC103828754, LOC103828757, LOC103828769, LOC103828778, LOC103828781, LOC103828782, LOC103828784, LOC103828786, LOC103828789, LOC103828795, LOC103828798, LOC103828800, LOC103828805, LOC103828812, LOC103828813, LOC103828815, LOC103828816, LOC103828817, LOC103828818, LOC103828819, LOC103828820, LOC103828821, LOC103828823, LOC103828824, LOC103828829,
LOC103828839, LOC103828845, LOC103828848, LOC103828855, LOC103828868, LOC103828873, LOC103828876, LOC103828892, LOC103828896, LOC103828899, LOC103828900, LOC103828901, LOC103828910, LOC103828914, LOC103828915, LOC103828920, LOC103828933, LOC103828947, LOC103828949, LOC103828955, LOC103828958, LOC103828959, LOC103828966, LOC103828967, LOC103828968,
LOC103828970, LOC103828972, LOC103828973, LOC103828979, LOC103828982, LOC103828992, LOC103829000, LOC103829003, LOC103829008, LOC103829012, LOC103829013, LOC103829014, LOC103829019, LOC103829020, LOC103829029, LOC103829031, LOC103829038, LOC103829040, LOC103829042, LOC103829044, LOC103829049, LOC103829051, LOC103829062, LOC103829063, LOC103829064,
LOC103829066, LOC103829069, LOC103829070, LOC103829071, LOC103829072, LOC103829073, LOC103829076, LOC103829078, LOC103829080, LOC103829085, LOC103829087, LOC103829091, LOC103829107, LOC103829119, LOC103829121, LOC103829123, LOC103829133, LOC103829135, LOC103829139, LOC103829145, LOC103829147, LOC103829152, LOC103829154, LOC103829156, LOC103829162,
LOC103829165, LOC103829169, LOC103829170, LOC103829171, LOC103829172, LOC103829174, LOC103829175, LOC103829180, LOC103829187, LOC103829188, LOC103829193, LOC103829207, LOC103829211, LOC103829217, LOC103829225, LOC103829230, LOC103829236, LOC103829242, LOC103829244, LOC103829247, LOC103829255, LOC103829262, LOC103829265, LOC103829271, LOC103829273,
LOC103829275, LOC103829284, LOC103829287, LOC103829290, LOC103829307, LOC103829308, LOC103829312, LOC103829318, LOC103829326, LOC103829330, LOC103829332, LOC103829334, LOC103829337, LOC103829342, LOC103829351, LOC103829359, LOC103829360, LOC103829364, LOC103829366, LOC103829367, LOC103829368, LOC103829369, LOC103829370, LOC103829374, LOC103829378,
LOC103829381, LOC103829387, LOC103829391, LOC103829398, LOC103829399, LOC103829400, LOC103829401, LOC103829402, LOC103829404, LOC103829408, LOC103829413, LOC103829415, LOC103829416, LOC103829417, LOC103829421, LOC103829429, LOC103829430, LOC103829437, LOC103829444, LOC103829447, LOC103829451, LOC103829455, LOC103829456, LOC103829457, LOC103829461,
LOC103829471, LOC103829473, LOC103829482, LOC103829486, LOC103829502, LOC103829504, LOC103829505, LOC103829509, LOC103829510, LOC103829511, LOC103829517, LOC103829520, LOC103829524, LOC103829525, LOC103829535, LOC103829540, LOC103829541, LOC103829544, LOC103829546, LOC103829551, LOC103829556, LOC103829564, LOC103829566, LOC103829567, LOC103829569,
LOC103829573, LOC103829574, LOC103829575, LOC103829576, LOC103829579, LOC103829582, LOC103829583, LOC103829585, LOC103829591, LOC103829593, LOC103829595, LOC103829597, LOC103829603, LOC103829609, LOC103829613, LOC103829614, LOC103829617, LOC103829620, LOC103829627, LOC103829630, LOC103829632, LOC103829636, LOC103829637, LOC103829638, LOC103829646,
LOC103829647, LOC103829650, LOC103829654, LOC103829655, LOC103829657, LOC103829668, LOC103829674, LOC103829679, LOC103829680, LOC103829683, LOC103829684, LOC103829686, LOC103829689, LOC103829691, LOC103829692, LOC103829693, LOC103829696, LOC103829698, LOC103829700, LOC103829701, LOC103829704, LOC103829705, LOC103829706, LOC103829712, LOC103829713,
LOC103829720, LOC103829722, LOC103829728, LOC103829729, LOC103829730, LOC103829732, LOC103829736, LOC103829737, LOC103829745, LOC103829746, LOC103829752, LOC103829756, LOC103829761, LOC103829770, LOC103829771, LOC103829774, LOC103829778, LOC103829787, LOC103829796, LOC103829799, LOC103829807, LOC103829809, LOC103829811, LOC103829834, LOC103829848,
LOC103829851, LOC103829853, LOC103829861, LOC103829862, LOC103829864, LOC103829876, LOC103829887, LOC103829893, LOC103829900, LOC103829909, LOC103829914, LOC103829920, LOC103829922, LOC103829934, LOC103829936, LOC103829938, LOC103829941, LOC103829942, LOC103829943, LOC103829946, LOC103829947, LOC103829951, LOC103829957, LOC103829959, LOC103829961,
LOC103829962, LOC103829963, LOC103829964, LOC103829967, LOC103829970, LOC103829972, LOC103829975, LOC103829983, LOC103829988, LOC103829992, LOC103829993, LOC103829999, LOC103830005, LOC103830008, LOC103830010, LOC103830011, LOC103830018, LOC103830024, LOC103830029, LOC103830040, LOC103830046, LOC103830049, LOC103830050, LOC103830055, LOC103830056,
LOC103830060, LOC103830062, LOC103830067, LOC103830071, LOC103830072, LOC103830075, LOC103830078, LOC103830085, LOC103830086, LOC103830093, LOC103830095, LOC103830100, LOC103830101, LOC103830103, LOC103830118, LOC103830120, LOC103830122, LOC103830123, LOC103830124, LOC103830125, LOC103830126, LOC103830132, LOC103830134, LOC103830135, LOC103830137,
LOC103830138, LOC103830140, LOC103830141, LOC103830143, LOC103830145, LOC103830151, LOC103830156, LOC103830159, LOC103830162, LOC103830163, LOC103830169, LOC103830170, LOC103830177, LOC103830178, LOC103830183, LOC103830185, LOC103830193, LOC103830195, LOC103830196, LOC103830197, LOC103830198, LOC103830209, LOC103830210, LOC103830212, LOC103830215,
LOC103830227, LOC103830228, LOC103830239, LOC103830240, LOC103830249, LOC103830250, LOC103830251, LOC103830252, LOC103830257, LOC103830259, LOC103830262, LOC103830267, LOC103830270, LOC103830272, LOC103830273, LOC103830278, LOC103830279, LOC103830284, LOC103830285, LOC103830292, LOC103830294, LOC103830295, LOC103830298, LOC103830303, LOC103830310,
LOC103830311, LOC103830316, LOC103830318, LOC103830320, LOC103830324, LOC103830328, LOC103830337, LOC103830340, LOC103830354, LOC103830364, LOC103830366, LOC103830370, LOC103830376, LOC103830378, LOC103830388, LOC103830390, LOC103830393, LOC103830401, LOC103830405, LOC103830406, LOC103830407, LOC103830409, LOC103830411, LOC103830412, LOC103830413,
LOC103830428, LOC103830431, LOC103830432, LOC103830433, LOC103830434, LOC103830439, LOC103830445, LOC103830447, LOC103830448, LOC103830450, LOC103830454, LOC103830455, LOC103830457, LOC103830461, LOC103830466, LOC103830468, LOC103830478, LOC103830481, LOC103830493, LOC103830494, LOC103830500, LOC103830502, LOC103830510, LOC103830511, LOC103830513,
LOC103830521, LOC103830529, LOC103830533, LOC103830537, LOC103830543, LOC103830545, LOC103830547, LOC103830549, LOC103830554, LOC103830556, LOC103830561, LOC103830564, LOC103830569, LOC103830578, LOC103830583, LOC103830589, LOC103830594, LOC103830601, LOC103830602, LOC103830605, LOC103830610, LOC103830615, LOC103830627, LOC103830635, LOC103830636,
LOC103830640, LOC103830645, LOC103830646, LOC103830647, LOC103830651, LOC103830652, LOC103830653, LOC103830664, LOC103830668, LOC103830673, LOC103830680, LOC103830682, LOC103830684, LOC103830687, LOC103830692, LOC103830696, LOC103830709, LOC103830712, LOC103830728, LOC103830730, LOC103830733, LOC103830734, LOC103830741, LOC103830750, LOC103830758,
LOC103830761, LOC103830762, LOC103830763, LOC103830769, LOC103830775, LOC103830789, LOC103830790, LOC103830791, LOC103830796, LOC103830798, LOC103830799, LOC103830802, LOC103830805, LOC103830806, LOC103830807, LOC103830810, LOC103830811, LOC103830823, LOC103830824, LOC103830834, LOC103830836, LOC103830839, LOC103830853, LOC103830868, LOC103830869,
LOC103830873, LOC103830875, LOC103830877, LOC103830879, LOC103830880, LOC103830881, LOC103830885, LOC103830889, LOC103830890, LOC103830891, LOC103830894, LOC103830895, LOC103830900, LOC103830906, LOC103830911, LOC103830915, LOC103830919, LOC103830926, LOC103830930, LOC103830931, LOC103830933, LOC103830935, LOC103830936, LOC103830937, LOC103830938,
LOC103830947, LOC103830952, LOC103830962, LOC103830965, LOC103830977, LOC103830978, LOC103830985, LOC103830989, LOC103830992, LOC103831003, LOC103831005, LOC103831007, LOC103831008, LOC103831014, LOC103831015, LOC103831016, LOC103831018, LOC103831019, LOC103831021, LOC103831022, LOC103831031, LOC103831033, LOC103831034, LOC103831036, LOC103831037,
LOC103831038, LOC103831045, LOC103831046, LOC103831058, LOC103831062, LOC103831063, LOC103831066, LOC103831072, LOC103831074, LOC103831075, LOC103831076, LOC103831077, LOC103831080, LOC103831081, LOC103831082, LOC103831084, LOC103831085, LOC103831094, LOC103831097, LOC103831098, LOC103831102, LOC103831103, LOC103831104, LOC103831105, LOC103831106,
LOC103831110, LOC103831112, LOC103831121, LOC103831122, LOC103831124, LOC103831145, LOC103831147, LOC103831148, LOC103831150, LOC103831151, LOC103831152, LOC103831154, LOC103831155, LOC103831156, LOC103831160, LOC103831162, LOC103831163, LOC103831166, LOC103831168, LOC103831170, LOC103831173, LOC103831175, LOC103831176, LOC103831179, LOC103831182,
LOC103831183, LOC103831191, LOC103831193, LOC103831207, LOC103831221, LOC103831226, LOC103831230, LOC103831231, LOC103831242, LOC103831244, LOC103831250, LOC103831255, LOC103831260, LOC103831263, LOC103831264, LOC103831269, LOC103831272, LOC103831273, LOC103831274, LOC103831277, LOC103831279, LOC103831280, LOC103831283, LOC103831287, LOC103831289,
LOC103831291, LOC103831293, LOC103831294, LOC103831295, LOC103831296, LOC103831298, LOC103831307, LOC103831308, LOC103831311, LOC103831319, LOC103831323, LOC103831328, LOC103831330, LOC103831331, LOC103831332, LOC103831333, LOC103831338, LOC103831347, LOC103831348, LOC103831354, LOC103831357, LOC103831359, LOC103831361, LOC103831371, LOC103831373,
LOC103831376, LOC103831379, LOC103831381, LOC103831388, LOC103831389, LOC103831405, LOC103831406, LOC103831414, LOC103831415, LOC103831418, LOC103831419, LOC103831427, LOC103831440, LOC103831446, LOC103831459, LOC103831481, LOC103831486, LOC103831492, LOC103831493, LOC103831497, LOC103831501, LOC103831502, LOC103831505, LOC103831517, LOC103831521,
LOC103831524, LOC103831526, LOC103831530, LOC103831538, LOC103831539, LOC103831542, LOC103831546, LOC103831549, LOC103831554, LOC103831555, LOC103831556, LOC103831558, LOC103831559, LOC103831562, LOC103831564, LOC103831568, LOC103831569, LOC103831574, LOC103831575, LOC103831576, LOC103831587, LOC103831591, LOC103831592, LOC103831593, LOC103831594,
LOC103831595, LOC103831602, LOC103831605, LOC103831607, LOC103831609, LOC103831611, LOC103831614, LOC103831624, LOC103831625, LOC103831626, LOC103831627, LOC103831642, LOC103831644, LOC103831645, LOC103831647, LOC103831648, LOC103831653, LOC103831655, LOC103831656, LOC103831657, LOC103831668, LOC103831669, LOC103831671, LOC103831674, LOC103831675,
LOC103831676, LOC103831693, LOC103831700, LOC103831701, LOC103831702, LOC103831706, LOC103831710, LOC103831711, LOC103831718, LOC103831719, LOC103831727, LOC103831740, LOC103831744, LOC103831746, LOC103831748, LOC103831750, LOC103831752, LOC103831757, LOC103831761, LOC103831762, LOC103831766, LOC103831771, LOC103831772, LOC103831773, LOC103831774,
LOC103831775, LOC103831776, LOC103831779, LOC103831781, LOC103831782, LOC103831784, LOC103831785, LOC103831786, LOC103831790, LOC103831791, LOC103831793, LOC103831796, LOC103831801, LOC103831802, LOC103831803, LOC103831805, LOC103831807, LOC103831826, LOC103831828, LOC103831829, LOC103831832, LOC103831837, LOC103831838, LOC103831842, LOC103831845,
LOC103831849, LOC103831862, LOC103831866, LOC103831867, LOC103831868, LOC103831872, LOC103831873, LOC103831875, LOC103831877, LOC103831878, LOC103831887, LOC103831888, LOC103831889, LOC103831890, LOC103831898, LOC103831907, LOC103831908, LOC103831909, LOC103831923, LOC103831924, LOC103831926, LOC103831927, LOC103831928, LOC103831935, LOC103831938,
LOC103831939, LOC103831940, LOC103831945, LOC103831947, LOC103831953, LOC103831957, LOC103831963, LOC103831967, LOC103831969, LOC103831970, LOC103831971, LOC103831976, LOC103831977, LOC103831980, LOC103831988, LOC103831991, LOC103831993, LOC103831995, LOC103832000, LOC103832002, LOC103832005, LOC103832006, LOC103832011, LOC103832012, LOC103832014,
LOC103832015, LOC103832016, LOC103832020, LOC103832025, LOC103832027, LOC103832033, LOC103832039, LOC103832040, LOC103832055, LOC103832061, LOC103832062, LOC103832065, LOC103832068, LOC103832069, LOC103832073, LOC103832074, LOC103832075, LOC103832076, LOC103832083, LOC103832086, LOC103832087, LOC103832088, LOC103832095, LOC103832097, LOC103832100,
LOC103832101, LOC103832103, LOC103832107, LOC103832111, LOC103832120, LOC103832125, LOC103832126, LOC103832127, LOC103832135, LOC103832139, LOC103832140, LOC103832142, LOC103832143, LOC103832147, LOC103832156, LOC103832157, LOC103832172, LOC103832180, LOC103832181, LOC103832182, LOC103832183, LOC103832184, LOC103832186, LOC103832188, LOC103832191,
LOC103832194, LOC103832197, LOC103832199, LOC103832201, LOC103832206, LOC103832210, LOC103832211, LOC103832213, LOC103832217, LOC103832218, LOC103832219, LOC103832220, LOC103832228, LOC103832230, LOC103832235, LOC103832236, LOC103832244, LOC103832247, LOC103832249, LOC103832253, LOC103832254, LOC103832255, LOC103832256, LOC103832260, LOC103832270,
LOC103832273, LOC103832283, LOC103832287, LOC103832289, LOC103832296, LOC103832298, LOC103832302, LOC103832308, LOC103832310, LOC103832311, LOC103832314, LOC103832322, LOC103832324, LOC103832329, LOC103832336, LOC103832344, LOC103832351, LOC103832353, LOC103832359, LOC103832361, LOC103832365, LOC103832369, LOC103832371, LOC103832379, LOC103832380,
LOC103832382, LOC103832386, LOC103832388, LOC103832392, LOC103832393, LOC103832398, LOC103832399, LOC103832404, LOC103832409, LOC103832410, LOC103832420, LOC103832421, LOC103832422, LOC103832428, LOC103832430, LOC103832431, LOC103832432, LOC103832433, LOC103832434, LOC103832439, LOC103832441, LOC103832447, LOC103832452, LOC103832455, LOC103832459,
LOC103832461, LOC103832463, LOC103832466, LOC103832468, LOC103832476, LOC103832477, LOC103832486, LOC103832487, LOC103832491, LOC103832492, LOC103832493, LOC103832503, LOC103832504, LOC103832506, LOC103832509, LOC103832511, LOC103832524, LOC103832526, LOC103832527, LOC103832528, LOC103832530, LOC103832531, LOC103832534, LOC103832540, LOC103832541,
LOC103832544, LOC103832546, LOC103832550, LOC103832553, LOC103832554, LOC103832556, LOC103832557, LOC103832559, LOC103832563, LOC103832564, LOC103832565, LOC103832569, LOC103832570, LOC103832571, LOC103832573, LOC103832581, LOC103832583, LOC103832587, LOC103832588, LOC103832590, LOC103832597, LOC103832602, LOC103832610, LOC103832611, LOC103832613,
LOC103832614, LOC103832619, LOC103832621, LOC103832624, LOC103832627, LOC103832630, LOC103832633, LOC103832637, LOC103832639, LOC103832641, LOC103832647, LOC103832648, LOC103832651, LOC103832665, LOC103832667, LOC103832673, LOC103832675, LOC103832676, LOC103832677, LOC103832678, LOC103832679, LOC103832683, LOC103832690, LOC103832704, LOC103832707,
LOC103832709, LOC103832712, LOC103832713, LOC103832729, LOC103832736, LOC103832740, LOC103832747, LOC103832749, LOC103832753, LOC103832754, LOC103832764, LOC103832766, LOC103832767, LOC103832768, LOC103832771, LOC103832772, LOC103832774, LOC103832777, LOC103832780, LOC103832784, LOC103832785, LOC103832786, LOC103832787, LOC103832788, LOC103832789,
LOC103832790, LOC103832792, LOC103832797, LOC103832799, LOC103832801, LOC103832802, LOC103832807, LOC103832812, LOC103832818, LOC103832819, LOC103832824, LOC103832827, LOC103832830, LOC103832831, LOC103832832, LOC103832844, LOC103832845, LOC103832848, LOC103832856, LOC103832859, LOC103832860, LOC103832872, LOC103832878, LOC103832879, LOC103832882,
LOC103832885, LOC103832887, LOC103832892, LOC103832895, LOC103832901, LOC103832905, LOC103832907, LOC103832908, LOC103832912, LOC103832915, LOC103832916, LOC103832921, LOC103832922, LOC103832928, LOC103832930, LOC103832939, LOC103832944, LOC103832947, LOC103832948, LOC103832952, LOC103832953, LOC103832959, LOC103832962, LOC103832963, LOC103832964,
LOC103832965, LOC103832967, LOC103832969, LOC103832974, LOC103832975, LOC103832979, LOC103832983, LOC103832990, LOC103832991, LOC103832999, LOC103833002, LOC103833003, LOC103833004, LOC103833008, LOC103833010, LOC103833017, LOC103833020, LOC103833022, LOC103833025, LOC103833035, LOC103833037, LOC103833041, LOC103833042, LOC103833043, LOC103833045,
LOC103833046, LOC103833055, LOC103833056, LOC103833057, LOC103833060, LOC103833061, LOC103833075, LOC103833077, LOC103833079, LOC103833083, LOC103833101, LOC103833103, LOC103833104, LOC103833105, LOC103833107, LOC103833109, LOC103833110, LOC103833112, LOC103833124, LOC103833129, LOC103833131, LOC103833132, LOC103833136, LOC103833139, LOC103833140,
LOC103833142, LOC103833143, LOC103833145, LOC103833150, LOC103833154, LOC103833156, LOC103833157, LOC103833159, LOC103833165, LOC103833166, LOC103833167, LOC103833174, LOC103833179, LOC103833180, LOC103833184, LOC103833186, LOC103833189, LOC103833192, LOC103833193, LOC103833194, LOC103833198, LOC103833201, LOC103833203, LOC103833213, LOC103833216,
LOC103833218, LOC103833221, LOC103833227, LOC103833231, LOC103833233, LOC103833252, LOC103833259, LOC103833264, LOC103833269, LOC103833282, LOC103833284, LOC103833288, LOC103833294, LOC103833296, LOC103833306, LOC103833308, LOC103833309, LOC103833313, LOC103833314, LOC103833322, LOC103833326, LOC103833336, LOC103833341, LOC103833346, LOC103833347,
LOC103833351, LOC103833361, LOC103833366, LOC103833370, LOC103833374, LOC103833375, LOC103833386, LOC103833390, LOC103833391, LOC103833399, LOC103833406, LOC103833421, LOC103833422, LOC103833425, LOC103833428, LOC103833437, LOC103833438, LOC103833450, LOC103833451, LOC103833452, LOC103833458, LOC103833459, LOC103833465, LOC103833466, LOC103833471,
LOC103833482, LOC103833484, LOC103833490, LOC103833491, LOC103833499, LOC103833501, LOC103833503, LOC103833505, LOC103833508, LOC103833509, LOC103833516, LOC103833521, LOC103833522, LOC103833524, LOC103833528, LOC103833533, LOC103833542, LOC103833548, LOC103833550, LOC103833552, LOC103833554, LOC103833566, LOC103833568, LOC103833574, LOC103833575,
LOC103833577, LOC103833578, LOC103833581, LOC103833584, LOC103833586, LOC103833587, LOC103833590, LOC103833593, LOC103833597, LOC103833600, LOC103833604, LOC103833617, LOC103833619, LOC103833620, LOC103833623, LOC103833624, LOC103833627, LOC103833633, LOC103833641, LOC103833642, LOC103833647, LOC103833649, LOC103833655, LOC103833658, LOC103833674,
LOC103833676, LOC103833680, LOC103833688, LOC103833692, LOC103833694, LOC103833695, LOC103833696, LOC103833700, LOC103833701, LOC103833703, LOC103833704, LOC103833707, LOC103833720, LOC103833725, LOC103833731, LOC103833737, LOC103833738, LOC103833741, LOC103833742, LOC103833743, LOC103833747, LOC103833748, LOC103833751, LOC103833753, LOC103833756,
LOC103833765, LOC103833766, LOC103833772, LOC103833773, LOC103833774, LOC103833799, LOC103833803, LOC103833808, LOC103833811, LOC103833813, LOC103833815, LOC103833822, LOC103833824, LOC103833827, LOC103833828, LOC103833830, LOC103833838, LOC103833840, LOC103833843, LOC103833846, LOC103833858, LOC103833861, LOC103833864, LOC103833865, LOC103833875,
LOC103833876, LOC103833880, LOC103833883, LOC103833886, LOC103833892, LOC103833894, LOC103833895, LOC103833896, LOC103833897, LOC103833899, LOC103833900, LOC103833901, LOC103833905, LOC103833909, LOC103833911, LOC103833916, LOC103833917, LOC103833918, LOC103833922, LOC103833924, LOC103833932, LOC103833933, LOC103833939, LOC103833944, LOC103833955,
LOC103833995, LOC103833997, LOC103834000, LOC103834002, LOC103834004, LOC103834005, LOC103834007, LOC103834016, LOC103834018, LOC103834020, LOC103834021, LOC103834023, LOC103834026, LOC103834027, LOC103834029, LOC103834030, LOC103834036, LOC103834042, LOC103834044, LOC103834049, LOC103834063, LOC103834067, LOC103834078, LOC103834079, LOC103834080,
LOC103834087, LOC103834089, LOC103834090, LOC103834101, LOC103834104, LOC103834109, LOC103834111, LOC103834112, LOC103834129, LOC103834132, LOC103834139, LOC103834141, LOC103834145, LOC103834146, LOC103834151, LOC103834156, LOC103834157, LOC103834159, LOC103834170, LOC103834171, LOC103834172, LOC103834173, LOC103834175, LOC103834181, LOC103834189
